RNA biosynthesis > RNA polymerase II-dependent transcription > transcription co-activation > MEDIATOR complex > middle module > component MED10
Cardamine hirsuta, MapMan bin assignment (PLAZA 5.0)

Identifier: 15.3.4.4.2.4
Parent bin: RNA biosynthesis > RNA polymerase II-dependent transcription > transcription co-activation > MEDIATOR complex > middle module

Genes assigned to this bin (2):
- CARHR025300
- CARHR212640
